A KEGG organism pathway
Organism: Roseobacter algicola (ex Choi et al. 2025) (nom. illeg.) (Prokaryotes > Bacteria > Alphaproteobacteria > Roseobacter)
Genes are placed on KEGG's reference pathway by orthology. The organism may not use every step.
Only part of this genome's gene assignments is listed here.

Reactions:
* dTDP-glucose => dTDP-4-oxo-6-deoxy-D-glucose. dTDP-glucose <=> dTDP-4-oxo-6-deoxy-D-glucose + H2O (R06513, EC 4.2.1.46). Catalysed by dTDP-glucose 4,6-dehydratase: rfbB (AB4K19_000130).

The pathway described above: Acarbose and validamycin biosynthesis - Roseobacter algicola (ex Choi et al. 2025) (nom. illeg.)
KEGG pathway ralg00525
Class: Metabolism > Biosynthesis of other secondary metabolites
